# GSTCD
Organism: Homo sapiens
Evidence: text mining, prediction, high-throughput screens or automatic expansion of pathway diagrams; not curated as such by hand
Identifier: Q8NEC7
Protein name: Glutathione S-transferase C-terminal domain-containing protein

Text-mined or predicted regulation:
- Transcription factors without a cited paper, each regulates transcription of GSTCD: CTCF, EGR1, ESR1, ETS1, FOS, FOXA1, GATA3, HNF4A, SPI1, STAT1, TFAP2C, TP53 [PAZAR, DoRothEA confidence D]; ELF5 [ReMap, DoRothEA confidence D]; GABPA [ENCODE-proximal]; RFX5 [HOCOMOCO, ReMap, DoRothEA confidence C]